# Nucleotide excision repair - Streptantibioticus cattleyicolor NRRL 8057 = DSM 46488
KEGG pathway scy03420
Organism: Streptantibioticus cattleyicolor NRRL 8057 = DSM 46488 (Prokaryotes > Bacteria > Actinomycetota > Streptantibioticus)
Projected from a reference pathway through KEGG orthologs, so not all of it need apply to this organism.
Class: Genetic Information Processing > Replication and repair

Genes
  SCATT_21060: transcription-repair coupling factor [K03723; EC 5.6.2.4]
  SCATT_11070: excinuclease ABC subunit A [K03701]
  SCATT_50670: excinuclease ABC, A subunit [K03701]
  SCATT_11150: excinuclease ABC subunit B [K03702]
  SCATT_11050: excinuclease ABC subunit C [K03703]
  SCATT_36800: ATP-dependent DNA helicase II [K03657; EC 5.6.2.4]
  SCATT_40320: UvrD/REP helicase [K03657; EC 5.6.2.4]
  SCATT_40380: ATP-dependent DNA helicase [K03657; EC 5.6.2.4]
  SCATT_11320: DNA polymerase I [K02335; EC 2.7.7.7]
  SCATT_43100: NAD-dependent DNA ligase LigA [K01972; EC 6.5.1.2]
  SCATT_24140: helicase domain protein [K10843; EC 5.6.2.4]
